A KEGG organism pathway
Organism: Dialister hominis (Prokaryotes > Bacteria > other Bacillota > Dialister)
Projected from a reference pathway through KEGG orthologs, so not all of it need apply to this organism.

[Reactions]
* alpha-Aminopropiononitrile => Alanine. alpha-Aminopropiononitrile + 2 H2O <=> Alanine + Ammonia (R03542, EC 3.5.5.1). Catalysed by nitrilase: Dia5BBH33_04890.
* gamma-Amino-gamma-cyanobutanoate => Glutamate. gamma-Amino-gamma-cyanobutanoate + 2 H2O <=> Glutamate + Ammonia (R01887, EC 3.5.5.1). Catalysed by nitrilase: Dia5BBH33_04890.
* L-Asparagine => L-Aspartate. L-Asparagine + H2O <=> L-Aspartate + Ammonia (R00485, EC 3.5.1.1). Catalysed by L-asparaginase: Dia5BBH33_13510.
* 3-Cyano-L-alanine => gamma-Glutamyl-beta-cyanoalanine. 3-Cyano-L-alanine + L-Glutamate <=> gamma-Glutamyl-beta-cyanoalanine + H2O (R03970, EC 2.3.2.2). Catalysed by gamma-glutamyltranspeptidase / glutathione hydrolase: Dia5BBH33_13970.
* 3-Aminopropiononitrile => gamma-Glutamyl-beta-aminopropiononitrile. 3-Aminopropiononitrile + L-Glutamate <=> gamma-Glutamyl-beta-aminopropiononitrile + H2O (R03971, EC 2.3.2.2). Catalysed by gamma-glutamyltranspeptidase / glutathione hydrolase: Dia5BBH33_13970.
* Glycine <=> L-Serine. 5,10-Methylenetetrahydrofolate + Glycine + H2O <=> Tetrahydrofolate + L-Serine (R00945, EC 2.1.2.1). Catalysed by glycine hydroxymethyltransferase: glyA (Dia5BBH33_07890).

This pathway is Cyanoamino acid metabolism - Dialister hominis.
KEGG pathway dho00460
Class: Metabolism > Metabolism of other amino acids
